Organism: Elizabethkingia meningoseptica. Proteins placed by automatic annotation (unreviewed entries).

Sub-pathway: 1,4-dihydroxy-2-naphthoate from chorismate
Step 2 of 7: 2-succinyl-5-enolpyruvyl-6-hydroxy-3-cyclohexene-1-carboxylic-acid synthase (EC 2.2.1.9). Genes: menD (BMF97_17565, A0A1V3TWB2)
  isochorismate + 2-oxoglutarate + H(+) = 5-enolpyruvoyl-6-hydroxy-2-succinyl-cyclohex-3-ene-1-carboxylate + CO2 [RHEA:25593]
Step 6 of 7: 1,4-dihydroxy-2-naphthoyl-CoA synthase (EC 4.1.3.36). Genes: menB (BMF97_12760, A0A1V3TXV0)
  2-succinylbenzoyl-CoA + H(+) = 1,4-dihydroxy-2-naphthoyl-CoA + H2O [RHEA:26562]

Pathway: 1,4-dihydroxy-2-naphthoate biosynthesis (quinol/quinone metabolism) in Elizabethkingia meningoseptica.
